Peroxisomal fatty acid beta-oxidation in Phaeoacremonium minimum UCRPA7

Class: Lipid metabolism. Proteins placed by automatic annotation (unreviewed entries).

Member: acyl-CoA oxidase (EC 1.3.3.6). Genes: UCRPA7_3307 (R8BP32)
  a 2,3-saturated acyl-CoA + O2 = a (2E)-enoyl-CoA + H2O2 [RHEA:38959]
